Glycogen biosynthesis in Enterococcus asini ATCC 700915

Class: Glycan biosynthesis. Proteins placed by automatic annotation (unreviewed entries).

Member: glucose-1-phosphate adenylyltransferase (EC 2.7.7.27). Genes: glgC (UAS_01266, R2SF36)
  alpha-D-glucose 1-phosphate + ATP + H(+) = ADP-alpha-D-glucose + diphosphate [RHEA:12120]
Member: starch synthase (EC 2.4.1.21). Genes: glgA (UAS_01264, R2PQI3)
  [(1->4)-alpha-D-glucosyl](n) + ADP-alpha-D-glucose = [(1->4)-alpha-D-glucosyl](n+1) + ADP + H(+) [RHEA:18189]
Other members. Genes: glgB (UAS_01267, R2RU00)
